Ubiquinone biosynthesis in Mesoterricola silvestris W79

Genome GCF_030295405.1 (Acidobacteriota); 5 of 9 orthologous groups present.

- UbiA, 4-hydroxybenzoate polyprenyltransferase (COG0382; EC 2.5.1.39): R2J76_RS14620 (WP_316412373.1, 318 aa)
  an all-trans-polyprenyl diphosphate + 4-hydroxybenzoate = a 4-hydroxy-3-(all-trans-polyprenyl)benzoate + diphosphate
- UbiD, 3-polyprenyl-4-hydroxybenzoate decarboxylase catalytic subunit (COG0043; EC 4.1.1.98): R2J76_RS00065 (WP_316413736.1, 488 aa), R2J76_RS04980 (WP_316414703.1, 492 aa), R2J76_RS15535 (WP_316412550.1, 491 aa)
  a 4-hydroxy-3-(all-trans-polyprenyl)benzoate + H(+) = a 2-(all-trans-polyprenyl)phenol + CO2
- UbiX, 3-polyprenyl-4-hydroxybenzoate decarboxylase partner subunit (COG0163; EC 2.5.1.129): R2J76_RS04965 (WP_316414700.1, 212 aa), R2J76_RS05035 (WP_316414714.1, 191 aa), R2J76_RS15545 (WP_316412552.1, 189 aa)
  dimethylallyl phosphate + FMNH2 = prenylated FMNH2 + phosphate
- AarF, Probable protein kinase of UbiI (COG0661): R2J76_RS11860 (WP_316411804.1, 95 aa), R2J76_RS11895 (WP_316411811.1, 429 aa)
- UbiG, 2-polyprenyl-6-hydroxyphenol methylase (COG2227; EC 2.1.1.222): R2J76_RS01310 (WP_316413973.1, 465 aa), R2J76_RS03100 (WP_316414320.1, 273 aa), R2J76_RS07410 (WP_316415189.1, 299 aa), R2J76_RS09975 (WP_316415700.1, 198 aa), R2J76_RS18665 (WP_316413168.1, 243 aa)
  a 3-(all-trans-polyprenyl)benzene-1,2-diol + S-adenosyl-L-methionine = a 2-methoxy-6-(all-trans-polyprenyl)phenol + S-adenosyl-L-homocysteine + H(+)
Not found in this genome: UbiC (COG3161), UbiH (COG0654), COQ7 (COG2941), COQ4 (COG5031)
